Riboflavin biosynthesis in Streptomyces populi

Class: Cofactor biosynthesis. Proteins placed by automatic annotation (unreviewed entries).

Sub-pathway: 2-hydroxy-3-oxobutyl phosphate from D-ribulose 5-phosphate
Step 1 of 1: 3,4-dihydroxy-2-butanone-4-phosphate synthase (EC 4.1.99.12); GTP cyclohydrolase II (EC 3.5.4.25). Genes: ribBA (CW362_13585, A0A2I0SRB1)
  D-ribulose 5-phosphate = (2S)-2-hydroxy-3-oxobutyl phosphate + formate + H(+) [RHEA:18457]
  GTP + 4 H2O = 2,5-diamino-6-hydroxy-4-(5-phosphoribosylamino)-pyrimidine + formate + 2 phosphate + 3 H(+) [RHEA:23704]

Sub-pathway: 5-amino-6-(D-ribitylamino)uracil from GTP
Step 1 of 4: GTP cyclohydrolase II (EC 3.5.4.25). Genes: ribA (CW362_28980, A0A2I0SI17)
  GTP + 4 H2O = 2,5-diamino-6-hydroxy-4-(5-phosphoribosylamino)-pyrimidine + formate + 2 phosphate + 3 H(+) [RHEA:23704]
Step 2 of 4: diaminohydroxyphosphoribosylaminopyrimidine deaminase (EC 3.5.4.26); 5-amino-6-(5-phosphoribosylamino)uracil reductase (EC 1.1.1.193). Genes: CW362_34850 (A0A2I0SEX2)
  2,5-diamino-6-hydroxy-4-(5-phosphoribosylamino)-pyrimidine + H2O + H(+) = 5-amino-6-(5-phospho-D-ribosylamino)uracil + NH4(+) [RHEA:21868]
  5-amino-6-(5-phospho-D-ribitylamino)uracil + NADP(+) = 5-amino-6-(5-phospho-D-ribosylamino)uracil + NADPH + H(+) [RHEA:17845]

Sub-pathway: riboflavin from 2-hydroxy-3-oxobutyl phosphate and 5-amino-6-(D-ribitylamino)uracil
Step 1 of 2: 6,7-dimethyl-8-ribityllumazine synthase (EC 2.5.1.78). Genes: ribH (CW362_13580, A0A2I0SRA7)
  (2S)-2-hydroxy-3-oxobutyl phosphate + 5-amino-6-(D-ribitylamino)uracil = 6,7-dimethyl-8-(1-D-ribityl)lumazine + phosphate + 2 H2O + H(+) [RHEA:26152]

Not placed at a step:
Other members. Genes: CW362_42585 (A0A2I0SAV4)
